DUMP biosynthesis in Rufibacter tibetensis

Class: Pyrimidine metabolism. Proteins placed by automatic annotation (unreviewed entries).

Sub-pathway: dUMP from dCTP (dUTP route)
Step 2 of 2: dUTP diphosphatase (EC 3.6.1.23). Genes: dut (DC20_07095, A0A0P0CB11)
  dUTP + H2O = dUMP + diphosphate + H(+) [RHEA:10248]
